One subsystem of 9627 (GEMsforTrophicLevels), a genome-scale metabolic model of Vulpes vulpes: 20 reactions and 56 genes.

1. HMR_4426, EC 2.3.1.88
   acetylcarnosine + CoA + H+ <=> acetyl-CoA + carnosine  (cytosol)
   Genes: NAA20 or NAA60 or NAA15 or NAA30 or NAA10
   Evidence: PMID 9916263, 11390029, 1127438

2. HMR_5338, EC 2.3.1.199
   acetyl-CoA + S-[2-carboxy-1-(1H-imidazol-4-yl)ethyl]-L-cysteine => CoA + H+ + N-acetyl-S-[2-carboxy-1-(1H-imidazol-4-yl)ethyl]-L-cysteine  (cytosol)
   Genes: ELOVL7 or ELOVL5 or ELOVL3 or ELOVL2 or ELOVL1 or ELOVL6 or ELOVL4
   Evidence: PMID 8898873, 11669511

3. HMR_5339, EC 3.5.1.-
   H2O + N-acetyl-S-[2-carboxy-1-(1H-imidazol-4-yl)ethyl]-L-cysteine <=> acetate + S-[2-carboxy-1-(1H-imidazol-4-yl)ethyl]-L-cysteine  (cytosol)
   Genes: SIRT7 or SIRT5 or ENSVVUG00000004608 or SIRT2 or SIRT6 or ENSVVUG00000014282 or SIRT3 or NTAQ1 or NTAN1 or NAAA or ACER3 or OARD1 or MACROD1
   Evidence: PMID 11669511, 8898873

4. HMR_5336, EC 3.5.1.-
   2 H2O + S-[2-carboxy-1-(1H-imidazol-4-yl)ethyl]glutathione <=> glutamate + glycine + S-[2-carboxy-1-(1H-imidazol-4-yl)ethyl]-L-cysteine  (cytosol)
   Genes: SIRT7 or SIRT5 or ENSVVUG00000004608 or SIRT2 or SIRT6 or ENSVVUG00000014282 or SIRT3 or NTAQ1 or NTAN1 or NAAA or ACER3 or OARD1 or MACROD1

5. HMR_4658, EC 2.1.2.5
   5-formiminotetrahydrofolate + glutamate <=> H+ + N-formimino-L-glutamate + THF  (cytosol)
   Genes: FTCD
   Evidence: PMID 10773664, 13672973, 14697341, 15272307, 7050870, 9677387

6. HMR_5340, EC 3.5.1.-
   H2O + S-[2-carboxy-1-(1H-imidazol-4-yl)ethyl]-L-cysteine => NH4+ + S-[2-carboxy-1-(1H-imidazol-4-yl)ethyl]-3-thiolactate  (cytosol)
   Genes: SIRT7 or SIRT5 or ENSVVUG00000004608 or SIRT2 or SIRT6 or ENSVVUG00000014282 or SIRT3 or NTAQ1 or NTAN1 or NAAA or ACER3 or OARD1 or MACROD1
   Evidence: PMID 11669511

7. HMR_8786, EC 1.2.1.4, 1.2.1.5
   H2O + imidazole-4-acetaldehyde + NAD+ => 2 H+ + imidazole-4-acetate + NADH  (mitochondria)
   Genes: ENSVVUG00000003042 or ALDH2 or ALDH1B1 or ALDH7A1

8. Formation of homocarnosine, EC 6.3.2.11
   4-aminobutyrate + ATP + histidine => AMP + H+ + homocarnosine + PPi  (cytosol)
   Genes: CARNS1
   Evidence: PMID 448355, 487087

9. Hydrolysis of homocarnosine, EC 3.4.13.18, 3.4.13.20
   H2O + homocarnosine => 4-aminobutyrate + histidine  (cytosol)
   Genes: CNDP2 or CNDP1
   Evidence: PMID 2334521, 4026801

10. HMR_4428, EC 4.1.1.22, 4.1.1.28
   H+ + histidine => CO2 + histamine  (cytosol)
   Genes: DDC or HDC
   Evidence: PMID 11513473, 6778871

11. HMR_4429, EC 2.1.1.8
   histamine + SAM => H+ + N-methylhistamine + SAH  (cytosol)
   Genes: HNMT

12. HMR_4430, EC 1.4.3.4
   H2O + N-methylhistamine + O2 => H+ + H2O2 + methylimidazole-acetaldehyde + NH3  (cytosol)
   Genes: AOC1 or MAOA or MAOB or AOC2 or LOC112910792 or ENSVVUG00000023935

13. HMR_4431, EC 1.2.1.5
   H2O + methylimidazole-acetaldehyde + NAD+ => 2 H+ + methylimidazoleacetic acid + NADH  (cytosol)
   Genes: ALDH1A3 or ALDH3A1

14. HMR_8783, EC 1.4.3.6, 1.4.3.21, 1.4.3.22
   H2O + histamine + O2 => H+ + H2O2 + imidazole-4-acetaldehyde + NH3  (cytosol)
   Genes: AOC1 or AOC2 or LOC112910792 or ENSVVUG00000023935

15. HMR_8784, EC 1.2.1.3
   H2O + imidazole-4-acetaldehyde + NAD+ => 2 H+ + imidazole-4-acetate + NADH  (cytosol)
   Genes: ENSVVUG00000003042 or ALDH9A1 or ALDH2 or ENSVVUG00000015888 or ALDH1B1 or ENSVVUG00000030039 or ENSVVUG00000030040 or ALDH7A1

16. HMR_4437, EC 4.3.1.3
   histidine => H+ + NH3 + urocanate  (cytosol)
   Genes: HAL
   Evidence: PMID 9432011

17. HMR_4712, EC 4.2.1.49
   H2O + urocanate => 4-imidazolone-5-propanoate  (cytosol)
   Genes: UROC1
   Evidence: PMID 14702039

18. HMR_4660, EC 3.5.2.7
   4-imidazolone-5-propanoate + H2O => H+ + N-formimino-L-glutamate  (cytosol)
   Genes: AMDHD1
   Evidence: PMID 13739526, 13914653

19. HMR_5337, EC 2.5.1.-
   GSH + urocanate <=> S-[2-carboxy-1-(1H-imidazol-4-yl)ethyl]glutathione  (cytosol)
   Genes: ARID4B or DHDDS or TYW2 or UBIAD1 or COX10
   Evidence: PMID 11669511

20. Formation of Methyl-Histidine, EC 2.1.1.-
   histidine + SAM <=> H+ + SAH + 3-Methylhistidine  (cytosol)
   Evidence: PMID 21962087

Genes: CARNS1, CNDP2, CNDP1, NAA20, NAA60, NAA15, NAA30, NAA10, DDC, HDC, HNMT, AOC1, MAOA, MAOB, AOC2, LOC112910792, ENSVVUG00000023935, ALDH1A3, ALDH3A1, HAL, FTCD, AMDHD1, UROC1, SIRT7, SIRT5, ENSVVUG00000004608, SIRT2, SIRT6, ENSVVUG00000014282, SIRT3, NTAQ1, NTAN1, NAAA, ACER3, OARD1, MACROD1, ARID4B, DHDDS, TYW2, UBIAD1, COX10, ELOVL7, ELOVL5, ELOVL3, ELOVL2, ELOVL1, ELOVL6, ELOVL4, ENSVVUG00000003042, ALDH9A1, ALDH2, ENSVVUG00000015888, ALDH1B1, ENSVVUG00000030039, ENSVVUG00000030040, ALDH7A1

Subsystem: Histidine metabolism